Organism: Ovis aries

Receptors in cell-cell communication lists:
- DCC: listed by ConnectomeDB2025; inferred from the human pair; PMID 10366627
- NEO1: listed by ConnectomeDB2025; inferred from the human pair; PMID 10366627, 15520228
- UNC5A: listed by ConnectomeDB2025; inferred from the human pair; PMID 10366627
- UNC5B: listed by ConnectomeDB2025; inferred from the human pair; PMID 10366627
- UNC5C: listed by ConnectomeDB2025; inferred from the human pair; PMID 10366627

Ligand: NTN3